A KEGG organism pathway
Organism: Thermoanaerobacter sp. X514 (Prokaryotes > Bacteria > Clostridia > Thermoanaerobacter)
The steps and any description are KEGG's general ones. This genome's genes are matched to them by orthology.

## Reactions
* 2,4,6/3,5-Pentahydroxycyclohexanone <=> 3D-3,5/4-Trihydroxycyclohexane-1,2-dione. 2,4,6/3,5-Pentahydroxycyclohexanone <=> 3D-3,5/4-Trihydroxycyclohexane-1,2-dione + H2O (R02782, EC 4.2.1.44). Catalysed by inosose dehydratase: Teth514_0986.
* Glycerone phosphate => D-Glyceraldehyde 3-phosphate. D-Glyceraldehyde 3-phosphate <=> Glycerone phosphate (R01015, EC 5.3.1.1). Catalysed by triosephosphate isomerase (TIM): Teth514_1308.

The pathway described above: Inositol phosphate metabolism - Thermoanaerobacter sp. X514
KEGG pathway tex00562
Class: Metabolism > Carbohydrate metabolism
